D-ribose degradation in Kryptolebias marmoratus

Class: Carbohydrate metabolism. Proteins placed by automatic annotation (unreviewed entries).

Sub-pathway: D-ribose 5-phosphate from beta-D-ribopyranose
Step 2 of 2: ribokinase (EC 2.7.1.15). Genes: RBKS (A0A3Q2ZN68)
  D-ribose + ATP = D-ribose 5-phosphate + ADP + H(+) [RHEA:13697]
